Lipoprotein biosynthesis (diacylglyceryl transfer) in Desulfuribacillus stibiiarsenatis

Class: Protein modification. Proteins placed by automatic annotation (unreviewed entries).

Member: phosphatidylglycerol--prolipoprotein diacylglyceryl transferase (EC 2.5.1.145). Genes: lgt (BHU72_00605, A0A1E5L9U2)
  L-cysteinyl-[prolipoprotein] + a 1,2-diacyl-sn-glycero-3-phospho-(1'-sn-glycerol) = an S-1,2-diacyl-sn-glyceryl-L-cysteinyl-[prolipoprotein] + sn-glycerol 1-phosphate + H(+) [RHEA:56712]
